MapMan bin: Cell cycle organisation > mitosis and meiosis > metaphase to anaphase transition > Anaphase-Promoting Complex/Cyclosome (APC/C)-dependent ubiquitination > APC/C E3 ubiquitin protein ligase complex > arc lamp subcomplex > component APC6
Species: Durio zibethinus
Database: MapMan bin assignment (PLAZA 5.0)
Identifier: 13.3.3.1.1.2.2
Parent bin: Cell cycle organisation > mitosis and meiosis > metaphase to anaphase transition > Anaphase-Promoting Complex/Cyclosome (APC/C)-dependent ubiquitination > APC/C E3 ubiquitin protein ligase complex > arc lamp subcomplex

Genes assigned to this bin (1):
- Duzib213G0634
